Organism: Microterricola viridarii ERGS5 02, genome GCF_001542775.1 (Actinomycetota); 4 of 4 orthologous groups of one pathway present.

- SerA, Phosphoglycerate dehydrogenase (COG0111; EC 1.1.1.95): AWU67_RS03575 (WP_067226788.1, 530 aa), AWU67_RS06930 (WP_082716826.1, 334 aa), AWU67_RS13855 (WP_067230264.1, 317 aa), AWU67_RS15100 (WP_067230905.1, 331 aa)
- SerC, Phosphoserine aminotransferase (COG1932; EC 2.6.1.52): AWU67_RS10835 (WP_067228781.1, 371 aa)
- SerB, Phosphoserine phosphatase (COG0560; EC 3.1.3.3): AWU67_RS05915 (WP_067227159.1, 218 aa), AWU67_RS13420 (WP_067230034.1, 314 aa)
- GlyA, Glycine/serine hydroxymethyltransferase (COG0112; EC 2.1.2.1): AWU67_RS01585 (WP_234407317.1, 427 aa)

Pathway or system: Serine biosynthesis.
